EMBL GEMs Bizionia echini DSM 23925: Transport, extracellular
Organism: Bizionia echini DSM 23925
30 reactions and 12 genes.
The model file names no subsystems; reactions are grouped by the subsystem or pathway that their identifiers have in BiGG, VMH, KEGG or MetaCyc, so a group may be only a fragment of its pathway.

1. Acetaldehyde reversible transport (ACALDt)
   Acetaldehyde [extracellular space] <=> Acetaldehyde [cytosol]
   Genes: none (spontaneous)

2. L alanine reversible transport via proton symport (ALAt2r)
   L-Alanine [extracellular space] + H+ [extracellular space] <=> L-Alanine [cytosol] + H+ [cytosol]
   Genes: WP_092208496.1 or WP_092209582.1

3. Alanine-Sodium symporter (ALAt4)
   L-Alanine [extracellular space] + Sodium [extracellular space] => L-Alanine [cytosol] + Sodium [cytosol]
   Genes: WP_092208496.1

4. L arganine reversible transport via proton symport (ARGt2r)
   L-Arginine [extracellular space] + H+ [extracellular space] => L-Arginine [cytosol] + H+ [cytosol]

5. Benzoate transport (diffusion) (BZt)
   Benzoate [extracellular space] <=> Benzoate [cytosol]
   Genes: none (spontaneous)

6. Choline transport via proton symport (CHLt2)
   Choline [extracellular space] + H+ [extracellular space] <=> Choline [cytosol] + H+ [cytosol]

7. CO2 transporter via diffusion (CO2t)
   CO2 [extracellular space] <=> CO2 [cytosol]
   Genes: none (spontaneous)

8. Ethanolamine transport via diffusion  extracellular (ETHAt)
   Ethanolamine [extracellular space] <=> Ethanolamine [cytosol]

9. D-glucose transport in via proton symport (GLCt2)
   D-Glucose [extracellular space] + H+ [extracellular space] => D-Glucose [cytosol] + H+ [cytosol]
   Genes: WP_092206788.1

10. Glyceraldehyde facilitated diffusion (GLYALDt)
   D-Glyceraldehyde [extracellular space] <=> D-Glyceraldehyde [cytosol]
   Genes: WP_092209233.1

11. Glycolate transport via proton symport, reversible (GLYCLTt2r)
   Glycolate [extracellular space] + H+ [extracellular space] <=> Glycolate [cytosol] + H+ [cytosol]

12. Glycerol transport via channel (GLYCt)
   Glycerol [cytosol] <=> Glycerol [extracellular space]
   Genes: WP_092209233.1

13. Glycine reversible transport via proton symport (GLYt2r)
   Glycine [extracellular space] + H+ [extracellular space] <=> Glycine [cytosol] + H+ [cytosol]
   Genes: WP_092208496.1 or WP_092209582.1

14. H2O transport via diffusion (H2Ot)
   H2O [extracellular space] <=> H2O [cytosol]
   Genes: WP_092206667.1 (can also be spontaneous)

15. H2St
   Hydrogen sulfide [extracellular space] <=> Hydrogen sulfide [cytosol]
   Genes: none (spontaneous)

16. Potassium reversible transport  via proton symport (Kt2r)
   H+ [extracellular space] + Potassium [extracellular space] => H+ [cytosol] + Potassium [cytosol]
   Genes: WP_092209166.1

17. Melibiose transport in via symport (MELIBt2)
   H+ [extracellular space] + Melibiose [extracellular space] => H+ [cytosol] + Melibiose [cytosol]

18. Sodium proton antiporter  HNA is 11 (NAt3_1)
   Sodium [cytosol] + H+ [extracellular space] => H+ [cytosol] + Sodium [extracellular space]
   Genes: WP_092206891.1 or WP_092206918.1

19. Ammonia reversible transport (NH4t)
   Ammonium [extracellular space] <=> Ammonium [cytosol]
   Genes: none (spontaneous)

20. NMN transport via NMN glycohydrolase (NMNt7), EC 3.2.2.14
   H2O [cytosol] + NMN [extracellular space] => H+ [cytosol] + Nicotinamide [cytosol] + Alpha-D-Ribose 5-phosphate [cytosol]

21. O2 transport  diffusion (O2t)
   O2 [extracellular space] <=> O2 [cytosol]
   Genes: none (spontaneous)

22. Phosphate reversible transport via symport (PIt2r)
   H+ [extracellular space] + Phosphate [extracellular space] <=> H+ [cytosol] + Phosphate [cytosol]

23. L proline reversible transport via proton symport (PROt2r)
   H+ [extracellular space] + L-Proline [extracellular space] <=> H+ [cytosol] + L-Proline [cytosol]
   Genes: WP_092206040.1

24. Na+/Proline-L symporter (PROt4)
   Sodium [extracellular space] + L-Proline [extracellular space] => Sodium [cytosol] + L-Proline [cytosol]
   Genes: WP_092206040.1

25. Putrescine/ornithine antiporter (PTRCORNt7)
   Ornithine [cytosol] + Putrescine [extracellular space] <=> Putrescine [cytosol] + Ornithine [extracellular space]
   Genes: WP_092205787.1

26. Pyridoxine transport via diffusion (PYDXNtr)
   Pyridoxine [extracellular space] <=> Pyridoxine [cytosol]

27. SO4t4 2 (SO4t4_2)
   2 Sodium [extracellular space] + Sulfate [extracellular space] => 2 Sodium [cytosol] + Sulfate [cytosol]
   Genes: WP_092206216.1

28. Spermidine transport out via proton antiport (SPMDt3)
   Spermidine [cytosol] + H+ [extracellular space] => H+ [cytosol] + Spermidine [extracellular space]
   Genes: WP_092205804.1

29. Thiamine transport in via proton symport (THMt2)
   H+ [extracellular space] + Thiamin [extracellular space] => H+ [cytosol] + Thiamin [cytosol]

30. Urea transport via facilitate diffusion (UREAt)
   Urea [extracellular space] <=> Urea [cytosol]
   Genes: WP_092209233.1